[NiFe] hydrogenase maturation in Ferrimonas sediminicola

Class: Protein modification. Proteins placed by automatic annotation (unreviewed entries).

Member. Genes: hypF (FCL40_03180, A0A4U1BJK4)
  C-terminal L-cysteinyl-[HypE protein] + carbamoyl phosphate + ATP + H2O = C-terminal S-carboxamide-L-cysteinyl-[HypE protein] + AMP + phosphate + diphosphate + H(+) [RHEA:55636]
